Pathway: Phosphonate and phosphinate metabolism - Fusarium pseudograminearum
KEGG pathway fpu00440
Organism: Fusarium pseudograminearum (Eukaryotes > Fungi > Ascomycetes > Sordariomycetes)
The steps and any description are KEGG's general ones. This genome's genes are matched to them by orthology.
Class: Metabolism > Metabolism of other amino acids

Natural products containing carbon-phosphorous bonds, so-called C-P compounds, are derivatives of phosphonate and phosphinate with substitution of alkyl group for hydrogen of phosphorus-hydrogen bonds. C-P compounds have been found in many organisms, but only protists and bacteria, mostly Actinobacteria, have biosynthetic capacity. A common reaction in the biosynthetic pathway is C-P bond forming reaction from phosphoenolpyruvate (PEP) to phosphonopyruvate (PnPy) catalyzed by PEP phosphomutase. 2-Aminoethylphosphonate (AEP) is the most abundant C-P compound in the natural world. AEP derivatives include phosphonoprotein, phosphonoglycan, and phosphonolipid. Other known C-P compounds are bioactive substances used in medicine (antibiotics) and agriculture (herbicide) such as fosfomycin, FR-33289, rhizocticin, and bialaphos.

Reactions
* 2-Aminoethylphosphonate => CMP-2-aminoethylphosphonate. CTP + 2-Aminoethylphosphonate <=> Diphosphate + CMP-2-aminoethylphosphonate (R04247, EC 2.7.7.14). Catalysed by ethanolamine-phosphate cytidylyltransferase: FPSE_10805.
* CMP-2-aminoethylphosphonate => Diacylglyceryl-2-aminoethylphosphonate. CMP-2-aminoethylphosphonate + 1,2-Diacyl-sn-glycerol <=> CMP + Diacylglyceryl-2-aminoethylphosphonate (R04920, EC 2.7.8.1). Catalysed by ethanolaminephosphotransferase: FPSE_07944, FPSE_11732.
* N-Trimethyl-2-aminoethylphosphonate => CMP-N-trimethyl-2-aminoethylphosphonate. CTP + N-Trimethyl-2-aminoethylphosphonate <=> Diphosphate + CMP-N-trimethyl-2-aminoethylphosphonate (R02590, EC 2.7.7.15). Catalysed by choline-phosphate cytidylyltransferase: FPSE_03903.
